Pyridoxal 5'-phosphate salvage in Pseudoalteromonas peptidolytica F12-50-A1

Class: Cofactor metabolism. Proteins placed by automatic annotation (unreviewed entries).

Sub-pathway: pyridoxal 5'-phosphate from pyridoxine 5'-phosphate
Step 1 of 1: pyridoxal 5'-phosphate synthase (EC 1.4.3.5). Genes: pdxH (PPEP_a1993, A0A8I0T5Q8)
  pyridoxine 5'-phosphate + O2 = pyridoxal 5'-phosphate + H2O2 [RHEA:15149]
  pyridoxamine 5'-phosphate + O2 + H2O = pyridoxal 5'-phosphate + H2O2 + NH4(+) [RHEA:15817]
